Amino acid metabolism
Manihot esculenta, MapMan bin assignment (MapMan store resource 540)

Identifier: 4
Child terms with annotated genes: Amino acid metabolism > glutamate group amino acid biosynthesis (43); Amino acid metabolism > aspartate group amino acid biosynthesis (69); Amino acid metabolism > pyruvate group amino acid biosynthesis (27); Amino acid metabolism > serine group amino acid biosynthesis (21); Amino acid metabolism > shikimate group amino acid biosynthesis (48); Amino acid metabolism > amino acid degradation (73); Amino acid metabolism > amino acid racemization (7)

Amino acid metabolism > glutamate group amino acid biosynthesis (43):
- LOC110602215 (ornithine aminotransferase, mitochondrial)
- LOC110600808 (probable N-acetyl-gamma-glutamyl-phosphate reductase, chloroplastic)
- LOC110627790 (glutamate decarboxylase)
- LOC110611263 (GABA transporter 1)
- LOC110614967 (ornithine carbamoyltransferase, chloroplastic)
- LOC110612383 (imidazole glycerol phosphate synthase hisHF, chloroplastic)
- LOC110608558 (histidinol-phosphate aminotransferase, chloroplastic)
- LOC110624966 (proline transporter 2)
- LOC110626932 (histidine biosynthesis bifunctional protein hisIE, chloroplastic)
- LOC110614098 (carbamoyl-phosphate synthase large chain, chloroplastic)
- LOC110605279 (acetylornithine deacetylase)
- LOC110611996 (imidazoleglycerol-phosphate dehydratase 1, chloroplastic)
- LOC110609344 (ribose-phosphate pyrophosphokinase 4)
- manes.09g008100
- LOC110622040 (arginine biosynthesis bifunctional protein ArgJ, chloroplastic)
- LOC110625152 (GABA transporter 1)
- LOC110630209 (probable amino-acid acetyltransferase NAGS1, chloroplastic)
- LOC110617796 (histidinol dehydrogenase, chloroplastic)
- LOC110621225 (1-(5-phosphoribosyl)-5-[(5-phosphoribosylamino)methylideneamino] imidazole-4-carboxamide isomerase, chloroplastic)
- LOC110627297 (ribose-phosphate pyrophosphokinase 4)
- LOC110619515 (ATP phosphoribosyltransferase 2, chloroplastic)
- LOC110605244 (ornithine aminotransferase, mitochondrial)
- LOC110625066 (delta-1-pyrroline-5-carboxylate synthase)
- LOC110600044 (glutamate decarboxylase 1)
- LOC110617772 (glutamate decarboxylase)
- LOC110619253 (proline transporter 2)
- LOC110624086 (ATP phosphoribosyltransferase 2, chloroplastic)
- LOC110619758 (acetylglutamate kinase, chloroplastic)
- LOC110611853 (argininosuccinate synthase, chloroplastic)
- LOC110627276 (probable GABA transporter 2)
- LOC110619320 (delta-1-pyrroline-5-carboxylate synthase)
- LOC110605282 (mitochondrial arginine transporter BAC1)
- LOC110605871 (argininosuccinate lyase, chloroplastic)
- manes.s080700
- LOC110618231 (acetylornithine aminotransferase, mitochondrial)
- LOC110609211 (glutamate decarboxylase 1)
- LOC110604540 (glutamate decarboxylase 4)
- manes.09g008000
- LOC110612779 (GABA transporter 1)
- LOC110630206 (carbamoyl-phosphate synthase small chain, chloroplastic)
- LOC110628425 (probable amino-acid acetyltransferase NAGS2, chloroplastic)
- LOC110624884 (acetylglutamate kinase, chloroplastic)
- LOC110626353 (acetylornithine aminotransferase, mitochondrial)

Amino acid metabolism > aspartate group amino acid biosynthesis (69):
LOC110609356, LOC110604799, LOC110609135, LOC110629306, manes.s098700, LOC110624929, LOC110602136, LOC110613447, manes.06g001200, LOC110613488, LOC110627279, LOC110600765, LOC110600767, LOC110609102, LOC110628468, LOC110617115, LOC110615622, LOC110605897, LOC110602523, LOC110607040, LOC110619555, LOC110606928, LOC110619702, LOC110620791, LOC110614665,
LOC110608508, LOC110600432, LOC110603978, LOC110615090, LOC110621944, LOC110628677, LOC110628249, LOC110626891, LOC110605359, manes.13g145200, manes.09g090600, LOC110630068, LOC110600032, LOC110626838, LOC110622596, LOC110619451, LOC110607553, LOC110622578, LOC110603740, LOC110611553, LOC110611887, LOC110611776, LOC110617715, LOC110606612, LOC110618588,
LOC110616577, LOC110626109, LOC110613712, LOC110604270, LOC110601905, LOC110609894, manes.01g067800, manes.03g150100, manes.18g116300, manes.s076500, manes.15g032800, LOC110631215, LOC110611925, LOC110628991, LOC110614482, LOC110603757, manes.s002100, manes.s105100, LOC110614661

Amino acid metabolism > pyruvate group amino acid biosynthesis (27):
- LOC110600767 (acetolactate synthase 2, chloroplastic)
- LOC110602289 (3-isopropylmalate dehydratase large subunit, chloroplastic)
- LOC110603740 (ketol-acid reductoisomerase, chloroplastic)
- LOC110604799 (acetolactate synthase 1, chloroplastic-like)
- LOC110605359 (ketol-acid reductoisomerase, chloroplastic)
- LOC110605897 (branched-chain-amino-acid aminotransferase 2, chloroplastic)
- LOC110606928 (branched-chain amino acid aminotransferase 2, chloroplastic)
- LOC110611159 (3-isopropylmalate dehydratase large subunit, chloroplastic)
- LOC110611160 (3-isopropylmalate dehydratase large subunit, chloroplastic)
- LOC110613506 (alanine aminotransferase 1, mitochondrial)
- LOC110614661 (branched-chain-amino-acid aminotransferase 2, chloroplastic)
- LOC110614665 (branched-chain-amino-acid aminotransferase 2, chloroplastic)
- LOC110617115 (acetolactate synthase 3, chloroplastic)
- LOC110618897 (F-box protein At1g10780)
- LOC110626109 (acetolactate synthase small subunit 2, chloroplastic)
- LOC110626442 (alanine aminotransferase 2)
- LOC110626508 (2-isopropylmalate synthase 2, chloroplastic)
- LOC110626790 (3-isopropylmalate dehydrogenase, chloroplastic)
- LOC110627279 (acetolactate synthase small subunit 1, chloroplastic)
- LOC110628677 (branched-chain amino acid aminotransferase 2, chloroplastic)
- LOC110628991 (branched-chain amino acid aminotransferase 2, chloroplastic)
- LOC110629216 (3-isopropylmalate dehydratase small subunit 1)
- LOC110629306 (ketol-acid reductoisomerase, chloroplastic)
- manes.01g067800
- manes.03g150100
- manes.06g001200
- manes.s098700

Amino acid metabolism > serine group amino acid biosynthesis (21):
- LOC110623513 (cysteine synthase)
- LOC110630719 (phosphoserine phosphatase, chloroplastic)
- manes.s068400
- LOC110610302 (serine hydroxymethyltransferase 4)
- LOC110624564 (cysteine synthase)
- LOC110600099 (phosphoserine aminotransferase 2, chloroplastic)
- LOC110619493 (serine hydroxymethyltransferase 7)
- manes.03g139000
- LOC110600839 (serine acetyltransferase 1, chloroplastic)
- LOC110619437 (D-3-phosphoglycerate dehydrogenase 1, chloroplastic)
- LOC110601861 (serine hydroxymethyltransferase 4)
- LOC110601187 (cysteine synthase)
- LOC110612351 (serine acetyltransferase 5)
- LOC110616955 (phosphoserine phosphatase, chloroplastic)
- LOC110602559 (serine hydroxymethyltransferase 4)
- LOC110624863 (D-3-phosphoglycerate dehydrogenase 1, chloroplastic)
- LOC110605233 (serine acetyltransferase 2)
- LOC110620958 (cysteine synthase)
- LOC110615782 (D-3-phosphoglycerate dehydrogenase 3, chloroplastic)
- LOC110607048 (serine hydroxymethyltransferase 7)
- LOC110609055 (phosphoserine aminotransferase 2, chloroplastic)

Amino acid metabolism > shikimate group amino acid biosynthesis (48):
LOC110615219, manes.11g060800, LOC110622389, LOC110615242, LOC110617478, LOC110618576, LOC110615923, LOC110628622, LOC110624341, LOC110611958, LOC110623519, LOC110619508, LOC110616115, LOC110609708, LOC110602488, LOC110605039, LOC110609420, LOC110630502, LOC110602971, LOC110627786, manes.07g136000, LOC110629956, LOC110624834, manes.14g064000, LOC110628316,
LOC110622122, LOC110624942, LOC110600768, LOC110625737, LOC110603845, LOC110614711, LOC110600150, manes.12g063800, LOC110628459, LOC110627099, LOC110606574, LOC110605078, manes.02g050200, manes.12g131700, manes.12g063900, LOC110614361, LOC110629799, manes.02g200900, LOC110609240, LOC110613435, LOC110613849, LOC110613841, LOC110613990

Amino acid metabolism > amino acid degradation (73):
- LOC110599601 (thiosulfate/3-mercaptopyruvate sulfurtransferase 1, mitochondrial)
- LOC110599707 (probable aldehyde dehydrogenase)
- LOC110600748 (electron transfer flavoprotein subunit alpha, mitochondrial)
- LOC110601604 (D-2-hydroxyglutarate dehydrogenase, mitochondrial)
- LOC110602490 (2-oxoisovalerate dehydrogenase subunit beta 1, mitochondrial)
- LOC110603632 (succinate-semialdehyde dehydrogenase, mitochondrial)
- LOC110603783 (alpha-aminoadipic semialdehyde synthase)
- LOC110605188 (urease accessory protein G)
- LOC110605694 (proline dehydrogenase 2, mitochondrial)
- LOC110605897 (branched-chain-amino-acid aminotransferase 2, chloroplastic)
- LOC110606928 (branched-chain amino acid aminotransferase 2, chloroplastic)
- LOC110607553 (methionine gamma-lyase)
- LOC110609510 (hydroxymethylglutaryl-CoA lyase, mitochondrial)
- LOC110609577 (persulfide dioxygenase ETHE1 homolog, mitochondrial)
- LOC110609693 (2-oxoisovalerate dehydrogenase subunit alpha 1, mitochondrial)
- LOC110610325 (electron transfer flavoprotein subunit beta, mitochondrial)
- LOC110610622 (urease accessory protein D)
- LOC110611399 (probable aminotransferase TAT2)
- LOC110611576 (homogentisate 1,2-dioxygenase)
- LOC110612064 (lipoamide acyltransferase component of branched-chain alpha-keto acid dehydrogenase complex, mitochondrial)
- LOC110612238 (dihydrolipoyl dehydrogenase 1, mitochondrial)
- LOC110612621 (nicotianamine aminotransferase 1)
- LOC110613010 (aromatic aminotransferase ISS1)
- LOC110613709 (aldehyde dehydrogenase family 7 member B4)
- LOC110613758 (L-cysteine desulfhydrase)
- LOC110614593 (arginase 1, mitochondrial)
- LOC110614661 (branched-chain-amino-acid aminotransferase 2, chloroplastic)
- LOC110614665 (branched-chain-amino-acid aminotransferase 2, chloroplastic)
- LOC110614855 (L-cysteine desulfhydrase)
- LOC110615026 (uncharacterized LOC110615026)
- LOC110615247 (methylcrotonoyl-CoA carboxylase subunit alpha, mitochondrial)
- LOC110616079 (glutathione S-transferase zeta class)
- LOC110617013 (3-hydroxyisobutyryl-CoA hydrolase 1-like)
- LOC110617681 (thiosulfate/3-mercaptopyruvate sulfurtransferase 1, mitochondrial)
- LOC110618044 (glutathione S-transferase zeta class)
- LOC110619263 (probable enoyl-CoA hydratase 2, mitochondrial)
- LOC110619294 (methylcrotonoyl-CoA carboxylase beta chain, mitochondrial)
- LOC110619537 (methylmalonate-semialdehyde dehydrogenase [acylating], mitochondrial)
- LOC110621097 (probable low-specificity L-threonine aldolase 1)
- LOC110621232 (probable gamma-aminobutyrate transaminase 3, mitochondrial)
- LOC110621316 (threonine dehydratase biosynthetic, chloroplastic)
- LOC110621785 (probable L-cysteine desulfhydrase, chloroplastic)
- LOC110622871 (probable low-specificity L-threonine aldolase 1)
- LOC110623107 (probable L-cysteine desulfhydrase, chloroplastic)
- LOC110623394 (hydroxymethylglutaryl-CoA lyase, mitochondrial)
- LOC110623732 (fumarylacetoacetase)
- LOC110623864 (methylmalonate-semialdehyde dehydrogenase [acylating], mitochondrial)
- LOC110624882 (methylmalonate-semialdehyde dehydrogenase [acylating], mitochondrial)
- LOC110625311 (3-hydroxyisobutyryl-CoA hydrolase 1)
- LOC110626175 (glyoxylate/succinic semialdehyde reductase 2, chloroplastic)
- LOC110626396 (aromatic aminotransferase ISS1)
- LOC110626539 (isovaleryl-CoA dehydrogenase, mitochondrial)
- LOC110626577 (electron transfer flavoprotein-ubiquinone oxidoreductase, mitochondrial)
- LOC110626659 (aldehyde dehydrogenase family 7 member B4)
- LOC110626662 (aldehyde dehydrogenase family 7 member B4)
- LOC110626882 (urease accessory protein F)
- LOC110627254 (tryptophan decarboxylase TDC1)
- LOC110627904 (nicotianamine aminotransferase 1)
- LOC110628193 (2-oxoisovalerate dehydrogenase subunit alpha 2, mitochondrial)
- LOC110628599 (tyrosine decarboxylase 2)
- LOC110628677 (branched-chain amino acid aminotransferase 2, chloroplastic)
- LOC110628755 (hydroxymethylglutaryl-CoA lyase, mitochondrial)
- LOC110628991 (branched-chain amino acid aminotransferase 2, chloroplastic)
- LOC110629014 (glyoxylate/succinic semialdehyde reductase 1)
- LOC110629029 (probable aminotransferase TAT2)
- LOC110630316 (urease)
- LOC110630327 (uncharacterized LOC110630327)
- LOC122721611 (arginase 1, mitochondrial)
- manes.09g047600
- manes.11g017900
- manes.13g094900
- manes.14g124100
- manes.s105100

Amino acid metabolism > amino acid racemization (7):
LOC110601820, LOC110608698, LOC110608699, LOC110611835, LOC110616145, LOC110616146, LOC110616147
